Organism: Schrenkiella parvula
Source: MapMan bin assignment (PLAZA 5.0)

Genes assigned to this bin (1):
- Sp6g19710

MapMan bin: Vesicle trafficking > ER export trafficking > vesicle tethering > TRAPP-I tethering complex > component TRAPPC5/TRS31
Identifier: 22.1.3.1.5
Parent bin: Vesicle trafficking > ER export trafficking > vesicle tethering > TRAPP-I tethering complex
